# Glycolysis / Gluconeogenesis - Methanolobus zinderi
KEGG pathway mzi00010
Organism: Methanolobus zinderi (Prokaryotes > Archaea > Methanobacteriota > Methanolobus)
Derived from the reference map by orthology, which does not show that the pathway is active here.
Only part of this genome's gene assignments is listed here.
Class: Metabolism > Carbohydrate metabolism

Glycolysis is the process of converting glucose into pyruvate and generating small amounts of ATP (energy) and NADH (reducing power). It is a central pathway that produces important precursor metabolites: six-carbon compounds of glucose-6P and fructose-6P and three-carbon compounds of glycerone-P, glyceraldehyde-3P, glycerate-3P, phosphoenolpyruvate, and pyruvate. Acetyl-CoA, another important precursor metabolite, is produced by oxidative decarboxylation of pyruvate. When the enzyme genes of this pathway are examined in completely sequenced genomes, the reaction steps of three-carbon compounds from glycerone-P to pyruvate form a conserved core module, which is found in almost all organisms and which sometimes contains operon structures in bacterial genomes. Gluconeogenesis is a synthesis pathway of glucose from noncarbohydrate precursors. It is essentially a reversal of glycolysis with minor variations of alternative paths.

Glycolysis (Embden-Meyerhof pathway), glucose => pyruvate (module M00001, complete in this genome)
Step 1: alpha-D-Glucose => alpha-D-Glucose 6-phosphate. alpha-D-Glucose + ADP <=> alpha-D-Glucose 6-phosphate + AMP (R09085, EC 2.7.1.147). Catalysed by ADP-dependent phosphofructokinase/glucokinase: HWN40_02795, HWN40_02800.
Step 2: alpha-D-Glucose 6-phosphate <=> D-Fructose 6-phosphate (R13199, EC 5.3.1.9). Catalysed by glucose-6-phosphate isomerase, archaeal: HWN40_11435.
Step 3: D-Fructose 6-phosphate => D-Fructose 1,6-bisphosphate. ATP + D-Fructose 6-phosphate <=> ADP + D-Fructose 1,6-bisphosphate (R00756, EC 2.7.1.11). Catalysed by 6-phosphofructokinase 2: HWN40_08135. Alternatively: ADP + D-Fructose 6-phosphate <=> AMP + D-Fructose 1,6-bisphosphate (R05805, EC 2.7.1.146). Catalysed by ADP-dependent phosphofructokinase/glucokinase: HWN40_02795, HWN40_02800.
Step 4: D-Fructose 1,6-bisphosphate <=> Glycerone phosphate + D-Glyceraldehyde 3-phosphate (R01068, EC 4.1.2.13). Catalysed by fructose-bisphosphate aldolase / 6-deoxy-5-ketofructose 1-phosphate synthase: HWN40_02565; fructose-bisphosphate aldolase / 2-amino-3,7-dideoxy-D-threo-hept-6-ulosonate synthase: HWN40_01580, HWN40_01705.
Step 5: Glycerone phosphate <=> D-Glyceraldehyde 3-phosphate. D-Glyceraldehyde 3-phosphate <=> Glycerone phosphate (R01015, EC 5.3.1.1). Catalysed by triosephosphate isomerase (TIM): tpiA (HWN40_01680).
Step 6: D-Glyceraldehyde 3-phosphate <=> 3-Phospho-D-glyceroyl phosphate. D-Glyceraldehyde 3-phosphate + Orthophosphate + NAD+ <=> 3-Phospho-D-glyceroyl phosphate + NADH + H+ (R01061, EC 1.2.1.59). Catalysed by glyceraldehyde-3-phosphate dehydrogenase (NAD(P)+) (phosphorylating): HWN40_08190. Alternatively: D-Glyceraldehyde 3-phosphate + Orthophosphate + NADP+ <=> 3-Phospho-D-glyceroyl phosphate + NADPH + H+ (R01063, EC 1.2.1.59). Catalysed by glyceraldehyde-3-phosphate dehydrogenase (NAD(P)+) (phosphorylating): HWN40_08190.
Step 7: 3-Phospho-D-glyceroyl phosphate <=> 3-Phospho-D-glycerate. ATP + 3-Phospho-D-glycerate <=> ADP + 3-Phospho-D-glyceroyl phosphate (R01512, EC 2.7.2.3). Catalysed by phosphoglycerate kinase: HWN40_02695.
Step 8: 3-Phospho-D-glycerate <=> 2-Phospho-D-glycerate. 2-Phospho-D-glycerate <=> 3-Phospho-D-glycerate (R01518, EC 5.4.2.12). Catalysed by 2,3-bisphosphoglycerate-independent phosphoglycerate mutase: HWN40_00325; 2,3-bisphosphoglycerate-independent phosphoglycerate mutase: HWN40_11345.
Step 9: 2-Phospho-D-glycerate <=> Phosphoenolpyruvate. 2-Phospho-D-glycerate <=> Phosphoenolpyruvate + H2O (R00658, EC 4.2.1.11). Catalysed by enolase 1/2/3: eno (HWN40_02270).
Step 10: Phosphoenolpyruvate => Pyruvate. ATP + Pyruvate <=> ADP + Phosphoenolpyruvate (R00200, EC 2.7.1.40). Catalysed by pyruvate kinase: pyk (HWN40_03255).

Further reactions
- D-Fructose 1,6-bisphosphate => D-Fructose 6-phosphate. D-Fructose 1,6-bisphosphate + H2O <=> D-Fructose 6-phosphate + Orthophosphate (R00762, EC 3.1.3.11). Catalysed by fructose-1,6-bisphosphatase II: glpX (HWN40_02640).
- Pyruvate <=> Acetyl-CoA. 2 Reduced ferredoxin + Acetyl-CoA + CO2 + 2 H+ <=> 2 Oxidized ferredoxin + Pyruvate + CoA (R01196, EC 1.2.7.1, 1.2.7.11). Catalysed by pyruvate ferredoxin oxidoreductase alpha subunit: porA (HWN40_01165); pyruvate ferredoxin oxidoreductase beta subunit: HWN40_01160; pyruvate ferredoxin oxidoreductase delta subunit: HWN40_01170; pyruvate ferredoxin oxidoreductase gamma subunit: HWN40_01175; 2-oxoglutarate/2-oxoacid ferredoxin oxidoreductase subunit alpha: HWN40_08815; 2-oxoglutarate/2-oxoacid ferredoxin oxidoreductase subunit beta: HWN40_08810.
- beta-D-Glucose <=> beta-D-Glucose 6-phosphate. beta-D-Glucose + ADP <=> beta-D-Glucose 6-phosphate + AMP (R09086, EC 2.7.1.147). Catalysed by ADP-dependent phosphofructokinase/glucokinase: HWN40_02795, HWN40_02800.
- alpha-D-Glucose 6-phosphate <=> beta-D-Glucose 6-phosphate (R02739, EC 5.3.1.9). Catalysed by glucose-6-phosphate isomerase, archaeal: HWN40_11435.
- alpha-D-Glucose 6-phosphate <=> beta-D-Fructose 6-phosphate (R02740, EC 5.3.1.9). Catalysed by glucose-6-phosphate isomerase, archaeal: HWN40_11435.
- Pyruvate <=> Phosphoenolpyruvate. ATP + Pyruvate + H2O <=> AMP + Phosphoenolpyruvate + Orthophosphate (R00199, EC 2.7.9.2). Catalysed by pyruvate, water dikinase: ppsA (HWN40_00145), HWN40_06300.
- Pyruvate <=> Phosphoenolpyruvate. ATP + Pyruvate + Orthophosphate <=> AMP + Phosphoenolpyruvate + Diphosphate (R00206, EC 2.7.9.1). Catalysed by pyruvate, orthophosphate dikinase: HWN40_04210.
- Acetyl-CoA => Acetate. ATP + Acetate + CoA <=> ADP + Acetyl-CoA + Orthophosphate (R00229, EC 6.2.1.13). Catalysed by acetate---CoA ligase (ADP-forming): HWN40_02675.
- Acetate => Acetyl-CoA. ATP + Acetate + CoA <=> AMP + Diphosphate + Acetyl-CoA (R00235, EC 6.2.1.1). Catalysed by acetyl-CoA synthetase: acs (HWN40_02685), HWN40_07275, acs (HWN40_12850).
- Acetaldehyde <=> Acetate. Acetaldehyde + NAD+ + H2O <=> Acetate + NADH + H+ (R00710, EC 1.2.1.3). Catalysed by aldehyde dehydrogenase (NAD+): HWN40_05365.
- Ethanol <=> Acetaldehyde. Ethanol + NADP+ <=> Acetaldehyde + NADPH + H+ (R00746, EC 1.1.1.2). Catalysed by alcohol dehydrogenase (NADP+): HWN40_01110.
- D-Glucose 1-phosphate <=> alpha-D-Glucose 6-phosphate (R00959, EC 5.4.2.2). Catalysed by phosphomannomutase / phosphoglucomutase: glmM (HWN40_12185).

Modules complete in this genome
- Glycolysis, core module involving three-carbon compounds (M00002)
- Glycolysis (Embden-Meyerhof pathway), glucose => pyruvate (M00001)
- Pyruvate oxidation, pyruvate => acetyl-CoA (M00307)
